Pathway: Nucleotide excision repair - Polaribacter reichenbachii
KEGG pathway prn03420
Organism: Polaribacter reichenbachii (Prokaryotes > Bacteria > Bacteroidota > Polaribacter)
Derived from the reference map by orthology, which does not show that the pathway is active here.
Only part of this genome's gene assignments is listed here.
Class: Genetic Information Processing > Replication and repair

Nucleotide excision repair (NER) is a mechanism to recognize and repair bulky DNA damage caused by compounds, environmental carcinogens, and exposure to UV-light. In humans hereditary defects in the NER pathway are linked to at least three diseases: xeroderma pigmentosum (XP), Cockayne syndrome (CS), and trichothiodystrophy (TTD). The repair of damaged DNA involves at least 30 polypeptides within two different sub-pathways of NER known as transcription-coupled repair (TCR-NER) and global genome repair (GGR-NER). TCR refers to the expedited repair of lesions located in the actively transcribed strand of genes by RNA polymerase II (RNAP II). In GGR-NER the first step of damage recognition involves XPC-hHR23B complex together with XPE complex (in prokaryotes, uvrAB complex). The following steps of GGR-NER and TCR-NER are similar.

Genes:
* BW723_16685: DNA ligase (NAD(+)) LigA [K01972; EC 6.5.1.2]
* BW723_06970: DNA polymerase I [K02335; EC 2.7.7.7]
* BW723_13375: ATP-dependent DNA helicase [K03657; EC 5.6.2.4]
* BW723_02725: transcription-repair coupling factor [K03723; EC 5.6.2.4]
